MapMan bin: Amino acid metabolism > biosynthesis > aspartate family > aspartate-derived amino acids > methionine
Species: Trifolium pratense
Database: MapMan bin assignment (PLAZA 5.0)
Identifier: 4.1.2.2.6
Parent bin: Amino acid metabolism > biosynthesis > aspartate family > aspartate-derived amino acids
Child terms with annotated genes: Amino acid metabolism > biosynthesis > aspartate family > aspartate-derived amino acids > methionine > transsulfuration pathway (3); Amino acid metabolism > biosynthesis > aspartate family > aspartate-derived amino acids > methionine > L-homocysteine S-methyltransferase activities (3); Amino acid metabolism > biosynthesis > aspartate family > aspartate-derived amino acids > methionine > S-methylmethionine cycle (4); Amino acid metabolism > biosynthesis > aspartate family > aspartate-derived amino acids > methionine > salvage pathway (7)

Amino acid metabolism > biosynthesis > aspartate family > aspartate-derived amino acids > methionine > transsulfuration pathway (3):
TPR.G24891, TPR.G33603, TPR.G8810

Amino acid metabolism > biosynthesis > aspartate family > aspartate-derived amino acids > methionine > L-homocysteine S-methyltransferase activities (3):
TPR.G37915, TPR.G17874, TPR.G29878

Amino acid metabolism > biosynthesis > aspartate family > aspartate-derived amino acids > methionine > S-methylmethionine cycle (4):
TPR.G27961, TPR.G5956, TPR.G24319, TPR.G26124

Amino acid metabolism > biosynthesis > aspartate family > aspartate-derived amino acids > methionine > salvage pathway (7):
TPR.G3238, TPR.G29960, TPR.G3239, TPR.G19078, TPR.G26087, TPR.G38481, TPR.G7973
